Type III secretion system in Sulfuriferula AH1

Genome GCF_002162035.1 (Betaproteobacteria); 7 of 37 orthologous groups present.

- FlgN, Flagellar biosynthesis/type III secretory pathway chaperone FlgN (COG3418): CAP31_RS08410 (WP_087447129.1, 157 aa)
- MltE, Lytic murein transglycosylase or regulatory protein (may contain LysM/invasin domain), includes type III secretion system proteins IagB/IpgF/YsaH (COG0741): CAP31_RS01755 (WP_087445964.1, 647 aa), CAP31_RS08075 (WP_087447068.1, 574 aa), CAP31_RS11620 (WP_087447682.1, 215 aa)
- SctL, Flagellar biosynthesis/Type III secretion system stator protein FliH/YscL/OrgB/HrpE, SctL family (COG1317): CAP31_RS08225 (WP_087447094.1, 218 aa)
- SctN, Flagellar biosynthesis/Type III secretion system ATPase FliI/YscN/InvC/EscN, SctN family (COG1157): CAP31_RS08230 (WP_087447095.1, 467 aa)
- SctQ, Flagellar biosynthesis/Type III secretion system protein FliN/YscQ/SpaO/HrcQ, SctQ family (COG1886): CAP31_RS08255 (WP_087447100.1, 139 aa)
- YlqH, Type III secretion system substrate exporter, FlhB-like (COG2257): CAP31_RS07345 (WP_087446943.1, 96 aa)
- YopM, Type III secretion system effector YopM, contains leucine-rich repeats (COG4886): CAP31_RS10030 (WP_087447405.1, 443 aa)
Not found in this genome: LcrH (COG6021), LcrQ (COG6030), SctA (COG6009), SctB (COG6010), SctD (COG6011), SctE (COG5613), SctF (COG6012), SctG (COG3126), SctI (COG6013), SctJ (COG4669), SctK (COG6014), SctO (COG6015), SctP (COG6016), SctR (COG4790), SctS (COG4794), SctT (COG4791), SctU (COG4792), SctV (COG4789), SctW (COG6017), SycN (COG6023), TyeA (COG6024), YopE (COG6025), YopH (COG5599), YopP (COG6026), YopR (COG6028), YopT (COG6029), YscB (COG6020), YscE (COG6019), YscG (COG6018), YscX (COG6022)
